A KEGG organism pathway
Organism: Microvirga sp. 17 mud 1-3 (Prokaryotes > Bacteria > Alphaproteobacteria > Microvirga)
Genes are placed on KEGG's reference pathway by orthology. The organism may not use every step.

## Reaction sequence 1 (genes listed for only part of it)
1) UDP-N-acetyl-alpha-D-glucosamine => UDP-3-O-(3-hydroxytetradecanoyl)-N-acetylglucosamine. (3R)-3-Hydroxytetradecanoyl-[acyl-carrier protein] + UDP-N-acetyl-alpha-D-glucosamine <=> Acyl-carrier protein + UDP-3-O-(3-hydroxytetradecanoyl)-N-acetylglucosamine (R04567, EC 2.3.1.129). Catalysed by UDP-N-acetylglucosamine acyltransferase: C4E04_09430.
2) UDP-3-O-(3-hydroxytetradecanoyl)-N-acetylglucosamine => UDP-3-O-(3-hydroxytetradecanoyl)-D-glucosamine. UDP-3-O-(3-hydroxytetradecanoyl)-N-acetylglucosamine + H2O <=> UDP-3-O-(3-hydroxytetradecanoyl)-D-glucosamine + Acetate (R04587, EC 3.5.1.108). Catalysed by UDP-3-O-[3-hydroxymyristoyl] N-acetylglucosamine deacetylase: C4E04_06605.
3) UDP-3-O-(3-hydroxytetradecanoyl)-D-glucosamine => UDP-2,3-bis(3-hydroxytetradecanoyl)glucosamine. UDP-3-O-(3-hydroxytetradecanoyl)-D-glucosamine + (3R)-3-Hydroxytetradecanoyl-[acyl-carrier protein] <=> UDP-2,3-bis(3-hydroxytetradecanoyl)glucosamine + Acyl-carrier protein (R04550, EC 2.3.1.191). Catalysed by UDP-3-O-[3-hydroxymyristoyl] glucosamine N-acyltransferase: lpxD (C4E04_09420).
4) UDP-2,3-bis(3-hydroxytetradecanoyl)glucosamine => Lipid X. UDP-2,3-bis(3-hydroxytetradecanoyl)glucosamine + H2O <=> UMP + Lipid X (R04549, EC 3.6.1.54). Catalysed by UDP-2,3-diacylglucosamine hydrolase: C4E04_09435.
5) UDP-2,3-bis(3-hydroxytetradecanoyl)glucosamine + Lipid X => Lipid A disaccharide. UDP-2,3-bis(3-hydroxytetradecanoyl)glucosamine + Lipid X <=> UDP + Lipid A disaccharide (R04606, EC 2.4.1.182). Catalysed by lipid-A-disaccharide synthase: lpxB (C4E04_09440).
6) Lipid A disaccharide => 2,3,2'3'-Tetrakis(3-hydroxytetradecanoyl)-D-glucosaminyl-1,6-beta-D-glucosamine 1,4'-bisphosphate. ATP + Lipid A disaccharide <=> ADP + 2,3,2'3'-Tetrakis(3-hydroxytetradecanoyl)-D-glucosaminyl-1,6-beta-D-glucosamine 1,4'-bisphosphate (R04657, EC 2.7.1.130). Catalysed by tetraacyldisaccharide 4'-kinase: C4E04_15205.
7) 2,3,2'3'-Tetrakis(3-hydroxytetradecanoyl)-D-glucosaminyl-1,6-beta-D-glucosamine 1,4'-bisphosphate => 3-Deoxy-D-manno-octulosonyl-lipid IV(A). 2,3,2'3'-Tetrakis(3-hydroxytetradecanoyl)-D-glucosaminyl-1,6-beta-D-glucosamine 1,4'-bisphosphate + CMP-3-deoxy-D-manno-octulosonate <=> 3-Deoxy-D-manno-octulosonyl-lipid IV(A) + CMP (R04658, EC 2.4.99.12). Catalysed by 3-deoxy-D-manno-octulosonic-acid transferase: C4E04_15200.
8) 3-Deoxy-D-manno-octulosonyl-lipid IV(A) => KDO2-lipid IVA. 3-Deoxy-D-manno-octulosonyl-lipid IV(A) + CMP-3-deoxy-D-manno-octulosonate <=> KDO2-lipid IVA + CMP (R05074, EC 2.4.99.13). Catalysed by 3-deoxy-D-manno-octulosonic-acid transferase: C4E04_15200.
9) KDO2-lipid IVA => Lauroyl-KDO2-lipid IV(A). Dodecanoyl-[acyl-carrier protein] + KDO2-lipid IVA <=> Lauroyl-KDO2-lipid IV(A) + Acyl-carrier protein (R05146, EC 2.3.1.241). Catalysed by Kdo2-lipid IVA lauroyltransferase/acyltransferase: C4E04_19705.
10) Lauroyl-KDO2-lipid IV(A) => KDO2-lipid A. Reaction R05075. No gene is listed for this step.

## Further reactions
Lipid IVB => Deacyl-lipid IVB. Lipid IVB + H2O <=> Deacyl-lipid IVB + (R)-3-Hydroxymyristic acid (R12198, EC 3.1.1.-). Catalysed by lipid A 3-O-deacylase: C4E04_18170.
2,3,2'3'-Tetrakis(3-hydroxytetradecanoyl)-D-glucosaminyl-1,6-beta-D-glucosamine 1,4'-bisphosphate => Deacyl-lipid IVA. 2,3,2'3'-Tetrakis(3-hydroxytetradecanoyl)-D-glucosaminyl-1,6-beta-D-glucosamine 1,4'-bisphosphate + H2O <=> Deacyl-lipid IVA + (R)-3-Hydroxymyristic acid (R12199, EC 3.1.1.-). Catalysed by lipid A 3-O-deacylase: C4E04_18170.
Octadecanoyl-[acyl-carrier protein] + H. pylori KDO2-lipid IVA <=> Stearoyl-KDO2-lipid IVA + Acyl-carrier protein (R12193, EC 2.3.1.-). Catalysed by Kdo2-lipid IVA lauroyltransferase/acyltransferase: C4E04_19705.
3-Deoxy-D-manno-octulosonyl-lipid IV(A) + CMP-3-deoxy-D-manno-octulosonate <=> Di[3-deoxy-D-manno-octulosonyl]-lipid IV(A) + CMP (R06285, EC 2.4.99.13). Catalysed by 3-deoxy-D-manno-octulosonic-acid transferase: C4E04_15200.

Name of this pathway: Lipopolysaccharide biosynthesis - Microvirga sp. 17 mud 1-3
KEGG pathway miv00540
Class: Metabolism > Glycan biosynthesis and metabolism

Lipopolysaccharide (LPS) is the major component of the outer membrane of Gram-negative bacteria consisting of three domains: a hydrophobic anchor called lipid A, a non-repeating core oligosaccharide (OS) and a repetitive glycan polymer called O-antigen or O-polysaccharide (O-PS). The enzymes for the biosynthesis of lipid A are well conserved among Gram-negative bacterial species. The core OS connecting lipid A with O-antigen is divided into inner and outer parts. Five core types, K-12 and R1-R4, are identified in Escherichia coli, with the common inner part composed of Kdo (ketodeoxyoctulosonic acid) and Hep (heptose) residues and the outer part made of various sugar residues. O-antigen is the most variable part used for serotyping of pathogenic Escherichia coli, where about 170 types are known. All three domains are involved in toxicity, pathogenicity, antimicrobial resistance and other activities.
